Lipid metabolism > phytosterol biosynthesis > phytosterol homeostasis > regulatory protein (HISE1)
Helianthus annuus, MapMan bin assignment (PLAZA 5.0)

Identifier: 5.5.5.1
Parent bin: Lipid metabolism > phytosterol biosynthesis > phytosterol homeostasis

Genes assigned to this bin (1):
- HanXRQChr15g0469061
